EIF5A hypusination in Penicillium roqueforti FM164

Class: Protein modification. Proteins placed by automatic annotation (unreviewed entries).

Member: deoxyhypusine monooxygenase (EC 1.14.99.29). Genes: lia1 (PROQFM164_S05g000138, W6QIT1)
  [eIF5A protein]-deoxyhypusine + AH2 + O2 = [eIF5A protein]-hypusine + A + H2O [RHEA:14101]
